One subsystem of AGORA2 Brachyspira aalborgi PC3939II, a genome-scale metabolic model of Brachyspira aalborgi PC3939II, version 2.01: 8 reactions and 7 genes.

1. 5aizc decarboxylase, EC 4.1.1.21
   5-amino-1-(5-phospho-D-ribosyl)imidazole-4-carboxylate + H+ → 5-amino-1-(5-phospho-D-ribosyl)imidazole + CO2  (cytosol)
   Genes: (unknown gene and Brachyspira_aalborgi_PC3939II__.RAST.CDS.2157) or Brachyspira_aalborgi_PC3939II__.RAST.CDS.2157

2. 5-Nucleotidase (IMP), EC 3.1.3.5, 3.1.3.99
   H2O + IMP → Inosine + phosphate  (cytosol)
   Genes: Brachyspira_aalborgi_PC3939II__.RAST.CDS.2332 or Brachyspira_aalborgi_PC3939II__.RAST.CDS.2331 or Brachyspira_aalborgi_PC3939II__.RAST.CDS.903

3. Purine-Nucleoside Phosphorylase (Inosine), EC 2.4.2.1, 2.4.2.15
   Inosine + phosphate ⇌ Hypoxanthine + alpha-D-Ribose 1-phosphate  (cytosol)
   Genes: Brachyspira_aalborgi_PC3939II__.RAST.CDS.1453

4. Purine-Nucleoside Phosphorylase (Deoxyinosine), EC 2.4.2.1, 2.4.2.4
   Deoxyinosine + phosphate ⇌ 2-Deoxy-D-ribose 1-phosphate + Hypoxanthine  (cytosol)
   Genes: Brachyspira_aalborgi_PC3939II__.RAST.CDS.1453

5. Purine-Nucleoside Phosphorylase (Deoxyadenosine), EC 2.4.2.1
   2-deoxyadenosine + phosphate ⇌ 2-Deoxy-D-ribose 1-phosphate + Adenine  (cytosol)
   Genes: Brachyspira_aalborgi_PC3939II__.RAST.CDS.1453

6. Purine-Nucleoside Phosphorylase (Deoxyguanosine), EC 2.4.2.1, 2.4.2.4
   Deoxyguanosine + phosphate ⇌ 2-Deoxy-D-ribose 1-phosphate + Guanine  (cytosol)
   Genes: Brachyspira_aalborgi_PC3939II__.RAST.CDS.1453

7. Purine-Nucleoside Phosphorylase (Guanosine), EC 2.4.2.1, 2.4.2.15
   Guanosine + phosphate ⇌ Guanine + alpha-D-Ribose 1-phosphate  (cytosol)
   Genes: Brachyspira_aalborgi_PC3939II__.RAST.CDS.1453

8. Xanthine phosphoribosyltransferase, reversible, EC 2.4.2.22, 2.4.2.8
   Diphosphate + Xanthosine 5-phosphate ⇌ 5-Phospho-alpha-D-ribose 1-diphosphate + Xanthine  (cytosol)
   Genes: Brachyspira_aalborgi_PC3939II__.RAST.CDS.134 or Brachyspira_aalborgi_PC3939II__.RAST.CDS.1012

Subsystem: Purine catabolism